A KEGG organism pathway
Organism: Hylemonella gracilis (Prokaryotes > Bacteria > Betaproteobacteria > Hylemonella)
Projected from a reference pathway through KEGG orthologs, so not all of it need apply to this organism.

## Genes
  cysE (DW355_16115): serine O-acetyltransferase [K00640; EC 2.3.1.30]

Name of this pathway: Exopolysaccharide biosynthesis - Hylemonella gracilis
KEGG pathway hgr00543
Class: Metabolism > Glycan biosynthesis and metabolism
